Riboflavin biosynthesis in Xanthomarina maritima

Class: Cofactor biosynthesis. Proteins placed by automatic annotation (unreviewed entries).

Sub-pathway: 2-hydroxy-3-oxobutyl phosphate from D-ribulose 5-phosphate
Step 1 of 1: 3,4-dihydroxy-2-butanone-4-phosphate synthase (EC 4.1.99.12). Genes: ribB (FVF61_01490, A0A5D0GK46)
  D-ribulose 5-phosphate = (2S)-2-hydroxy-3-oxobutyl phosphate + formate + H(+) [RHEA:18457]

Sub-pathway: 5-amino-6-(D-ribitylamino)uracil from GTP
Step 2 of 4: diaminohydroxyphosphoribosylaminopyrimidine deaminase (EC 3.5.4.26); 5-amino-6-(5-phosphoribosylamino)uracil reductase (EC 1.1.1.193). Genes: ribD (FVF61_04930, A0A5D0GE60)
  2,5-diamino-6-hydroxy-4-(5-phosphoribosylamino)-pyrimidine + H2O + H(+) = 5-amino-6-(5-phospho-D-ribosylamino)uracil + NH4(+) [RHEA:21868]
  5-amino-6-(5-phospho-D-ribitylamino)uracil + NADP(+) = 5-amino-6-(5-phospho-D-ribosylamino)uracil + NADPH + H(+) [RHEA:17845]

Sub-pathway: riboflavin from 2-hydroxy-3-oxobutyl phosphate and 5-amino-6-(D-ribitylamino)uracil
Step 1 of 2: 6,7-dimethyl-8-ribityllumazine synthase (EC 2.5.1.78). Genes: ribH (FVF61_09555, A0A5D0G4R7)
  (2S)-2-hydroxy-3-oxobutyl phosphate + 5-amino-6-(D-ribitylamino)uracil = 6,7-dimethyl-8-(1-D-ribityl)lumazine + phosphate + 2 H2O + H(+) [RHEA:26152]
